Organism: Smittium mucronatum. Proteins placed by automatic annotation (unreviewed entries).

Member: purine-nucleoside phosphorylase (EC 2.4.2.1). Genes: AYI68_g5896 (A0A1R0GT14), AYI68_g4279 (A0A1R0GXJ8), AYI68_g3862 (A0A1R0GYR3)
  a purine D-ribonucleoside + phosphate = a purine nucleobase + alpha-D-ribose 1-phosphate [RHEA:19805]
Other members. Genes: AYI68_g4604 (A0A1R0GWT0)

Pathway: purine nucleoside salvage (purine metabolism) in Smittium mucronatum.
